Clusters of the STRING functional association network
Organism: Leishmania braziliensis

Pentatricopeptide repeat domain, and 3-hydroxyisobutyrate dehydrogenase-like, NAD-binding domain: LBRM_05_0770, LBRM_24_2280, LBRM_25_0910, LBRM_33_1420, LBRM_20_5940
Mostly uncharacterized, incl. Acyl transferase domain superfamily, and Probable Zinc-ribbon domain: LBRM_15_0330, LBRM_16_1620, LBRM_19_1780, LBRM_20_2850, LBRM_20_2960, LBRM_22_0940, LBRM_26_1810, LBRM_28_2810, LBRM_32_2910, LBRM_34_3380, LBRM_34_4960, LBRM_35_5970, LBRM_35_6660
ATP-dependent protein folding chaperone, and DnaJ domain: LbrM_01_0790, LBRM_04_0730, LBRM_04_0760, LbrM_08_1020, LBRM_09_0900, LBRM_14_1500, LBRM_15_1170, LBRM_18_1400, LBRM_20_1930, LBRM_22_0080, LBRM_24_1090, LBRM_24_1420, LBRM_24_2300, LBRM_25_0990, LBRM_26_0630, LBRM_26_0650, LBRM_26_0910, LBRM_26_1260, LBRM_26_1430, LBRM_27_0500, LBRM_27_0570, LBRM_27_2610, LBRM_27_2750, LBRM_28_1300, LBRM_28_2070, LBRM_28_2970, LBRM_28_2980, LBRM_28_2990, LBRM_28_3030, LBRM_29_0780, LBRM_29_1350, LBRM_29_2420, LBRM_30_0820, LBRM_30_0830, LBRM_30_1740, LBRM_30_2410, LBRM_30_2420, LBRM_30_2430, LBRM_30_2440, LBRM_30_2450, LBRM_30_2500, LBRM_30_2790, LBRM_31_2540, LBRM_31_2940, LBRM_31_3530, LBRM_32_0260, LBRM_32_2030, LBRM_32_2130, LBRM_32_3320, LBRM_32_3590, LBRM_33_1090, LBRM_34_2890, LBRM_34_4680, LBRM_35_0730, LBRM_35_2240, LBRM_35_2250, LBRM_35_2340, LBRM_35_6590, LBRM_20_4790, LBRM_21_0550
Mixed, incl. Stress response, and HSP40/DnaJ peptide-binding: LbrM_01_0790, LBRM_04_0730, LBRM_04_0760, LBRM_09_0900, LBRM_14_1500, LBRM_15_1170, LBRM_18_1400, LBRM_20_1930, LBRM_22_0080, LBRM_24_2300, LBRM_25_0990, LBRM_26_0630, LBRM_26_0650, LBRM_26_0910, LBRM_26_1260, LBRM_26_1430, LBRM_27_0500, LBRM_27_0570, LBRM_27_2610, LBRM_27_2750, LBRM_28_1300, LBRM_28_2970, LBRM_28_2980, LBRM_28_2990, LBRM_28_3030, LBRM_29_0780, LBRM_29_1350, LBRM_29_2420, LBRM_30_0820, LBRM_30_0830, LBRM_30_1740, LBRM_30_2410, LBRM_30_2420, LBRM_30_2430, LBRM_30_2440, LBRM_30_2450, LBRM_30_2500, LBRM_30_2790, LBRM_31_2540, LBRM_31_2940, LBRM_31_3530, LBRM_32_0260, LBRM_32_2030, LBRM_32_2130, LBRM_32_3320, LBRM_32_3590, LBRM_34_2890, LBRM_34_4680, LBRM_35_0730, LBRM_35_2240, LBRM_35_2250, LBRM_35_2340, LBRM_35_6590, LBRM_20_4790, LBRM_21_0550
ATP-dependent protein folding chaperone, and HSP40/DnaJ peptide-binding: LbrM_01_0790, LBRM_04_0730, LBRM_04_0760, LBRM_09_0900, LBRM_14_1500, LBRM_15_1170, LBRM_18_1400, LBRM_24_2300, LBRM_25_0990, LBRM_26_0630, LBRM_26_0650, LBRM_26_0910, LBRM_26_1260, LBRM_27_0500, LBRM_27_0570, LBRM_27_2610, LBRM_27_2750, LBRM_28_1300, LBRM_28_2970, LBRM_28_2980, LBRM_28_2990, LBRM_28_3030, LBRM_29_0780, LBRM_29_1350, LBRM_29_2420, LBRM_30_0820, LBRM_30_0830, LBRM_30_1740, LBRM_30_2410, LBRM_30_2420, LBRM_30_2430, LBRM_30_2440, LBRM_30_2450, LBRM_30_2500, LBRM_30_2790, LBRM_31_2540, LBRM_31_2940, LBRM_31_3530, LBRM_32_0260, LBRM_32_2030, LBRM_32_2130, LBRM_32_3320, LBRM_32_3590, LBRM_34_4680, LBRM_35_0730, LBRM_35_2240, LBRM_35_2250, LBRM_35_2340, LBRM_35_6590, LBRM_20_4790
ATP-dependent protein folding chaperone, and Stress response: LbrM_01_0790, LBRM_04_0730, LBRM_04_0760, LBRM_09_0900, LBRM_14_1500, LBRM_18_1400, LBRM_24_2300, LBRM_25_0990, LBRM_26_0630, LBRM_26_0650, LBRM_26_0910, LBRM_26_1260, LBRM_27_0500, LBRM_27_0570, LBRM_27_2750, LBRM_28_1300, LBRM_28_2970, LBRM_28_2980, LBRM_28_2990, LBRM_28_3030, LBRM_29_0780, LBRM_29_1350, LBRM_29_2420, LBRM_30_0820, LBRM_30_0830, LBRM_30_1740, LBRM_30_2410, LBRM_30_2420, LBRM_30_2430, LBRM_30_2440, LBRM_30_2450, LBRM_30_2500, LBRM_30_2790, LBRM_31_2540, LBRM_31_2940, LBRM_31_3530, LBRM_32_0260, LBRM_32_2030, LBRM_32_2130, LBRM_32_3320, LBRM_32_3590, LBRM_34_4680, LBRM_35_0730, LBRM_35_2240, LBRM_35_2250
ATP-dependent protein folding chaperone, and ClpA/B family: LbrM_01_0790, LBRM_04_0730, LBRM_09_0900, LBRM_14_1500, LBRM_18_1400, LBRM_25_0990, LBRM_26_0630, LBRM_26_0650, LBRM_26_0910, LBRM_26_1260, LBRM_27_0500, LBRM_27_0570, LBRM_27_2750, LBRM_28_1300, LBRM_28_2970, LBRM_28_2980, LBRM_28_2990, LBRM_28_3030, LBRM_29_0780, LBRM_29_1350, LBRM_29_2420, LBRM_30_0820, LBRM_30_0830, LBRM_30_1740, LBRM_30_2410, LBRM_30_2420, LBRM_30_2430, LBRM_30_2440, LBRM_30_2450, LBRM_30_2500, LBRM_30_2790, LBRM_31_2540, LBRM_31_2940, LBRM_32_2030, LBRM_32_2130, LBRM_32_3320, LBRM_32_3590, LBRM_34_4680, LBRM_35_2240, LBRM_35_2250
ATP-dependent protein folding chaperone, and ClpA/B family: LbrM_01_0790, LBRM_14_1500, LBRM_18_1400, LBRM_25_0990, LBRM_26_0630, LBRM_26_0650, LBRM_26_0910, LBRM_26_1260, LBRM_27_2750, LBRM_28_1300, LBRM_28_2970, LBRM_28_2980, LBRM_28_2990, LBRM_28_3030, LBRM_29_0780, LBRM_29_1350, LBRM_29_2420, LBRM_30_0820, LBRM_30_0830, LBRM_30_1740, LBRM_30_2410, LBRM_30_2430, LBRM_30_2440, LBRM_30_2450, LBRM_30_2500, LBRM_30_2790, LBRM_31_2540, LBRM_31_2940, LBRM_32_2030, LBRM_32_2130, LBRM_32_3320, LBRM_34_4680, LBRM_35_2240, LBRM_35_2250
ATP-dependent protein folding chaperone, and GrpE: LBRM_18_1400, LBRM_26_0630, LBRM_26_0650, LBRM_26_0910, LBRM_27_2750, LBRM_28_2970, LBRM_28_2980, LBRM_30_0820, LBRM_30_0830, LBRM_30_1740, LBRM_30_2410, LBRM_30_2430, LBRM_30_2440, LBRM_30_2450, LBRM_30_2500, LBRM_30_2790, LBRM_32_2030, LBRM_35_2240, LBRM_35_2250
Hsp70 protein, and GrpE: LBRM_18_1400, LBRM_26_0650, LBRM_26_0910, LBRM_27_2750, LBRM_28_2970, LBRM_28_2980, LBRM_30_0820, LBRM_30_2410, LBRM_30_2430, LBRM_30_2450, LBRM_30_2500, LBRM_30_2790
Hsp70 protein: LBRM_18_1400, LBRM_28_2970, LBRM_28_2980, LBRM_30_2410, LBRM_30_2430, LBRM_30_2450, LBRM_30_2500
Protein refolding, and GrpE: LBRM_26_0630, LBRM_30_0830, LBRM_32_2030, LBRM_35_2240, LBRM_35_2250
Heat shock protein 70kD, peptide-binding domain superfamily, and Endoplasmic reticulum lumen: LbrM_01_0790, LBRM_14_1500, LBRM_25_0990, LBRM_26_1260, LBRM_28_1300, LBRM_28_2990, LBRM_28_3030, LBRM_29_0780, LBRM_31_2540, LBRM_31_2940, LBRM_34_4680
Endoplasmic reticulum lumen, and Hsp70 protein: LbrM_01_0790, LBRM_28_1300, LBRM_29_0780, LBRM_31_2540, LBRM_31_2940, LBRM_34_4680
Mixed, incl. Cyclosporin A binding, and Hsp90 protein: CYP12, LBRM_02_0570, LBRM_04_0300, LBRM_08_0880, LBRM_12_0660, LBRM_18_0230, LBRM_19_1230, LBRM_20_0220, LBRM_29_1320, CYP9, LBRM_30_2390, LBRM_32_4040, HSP83, LBRM_33_0340, HSP83-2, LBRM_33_0740, LBRM_33_1990, LBRM_33_2670, LBRM_34_4450, CYP40, LBRM_35_0880, LBRM_20_5800, LBRM_20_5980
Mixed, incl. Cyclosporin A binding, and Hsp90 protein binding: CYP12, LBRM_02_0570, LBRM_04_0300, LBRM_18_0230, LBRM_19_1230, LBRM_20_0220, LBRM_29_1320, CYP9, HSP83, LBRM_33_0340, HSP83-2, LBRM_33_0740, LBRM_33_1990, LBRM_34_4450, CYP40, LBRM_35_0880
Hsp90 protein, and Cyclosporin A binding: CYP12, LBRM_18_0230, LBRM_20_0220, LBRM_29_1320, HSP83, LBRM_33_0340, HSP83-2, LBRM_33_1990, LBRM_34_4450, CYP40
Hsp90 protein, and Hsp90 protein binding: LBRM_18_0230, HSP83, LBRM_33_0340, HSP83-2, LBRM_34_4450
Chaperonin-mediated protein folding: LBRM_05_1190, LBRM_09_0750, LBRM_13_1520, LBRM_22_0600, LBRM_23_1320, LBRM_24_0160, LBRM_25_0700, LBRM_26_1400, LBRM_27_1370, LBRM_32_1100, LBRM_32_3560, LBRM_34_3840, LBRM_35_7280, LBRM_21_1320
Chaperonin TCP-1, conserved site: LBRM_13_1520, LBRM_23_1320, LBRM_27_1370, LBRM_32_1100, LBRM_32_3560, LBRM_34_3840, LBRM_35_7280, LBRM_21_1320
Prefoldin complex: LBRM_05_1190, LBRM_09_0750, LBRM_22_0600, LBRM_25_0700, LBRM_26_1400
Mixed, incl. Gamma-tubulin complex, and Pentatricopeptide repeat: LBRM_03_0580, LBRM_13_0950, LBRM_18_0020, LBRM_18_0970, LBRM_21_0320, LBRM_21_1470, LBRM_23_0160, LBRM_25_0840, LBRM_26_0620, LBRM_28_1090, LBRM_28_2960, LBRM_29_1980, LBRM_30_1060, LBRM_30_2860, LBRM_31_1930, LBRM_32_1360, LBRM_34_2860, LBRM_35_2480, LBRM_35_4630, LBRM_35_5060, LBRM_35_5240, LBRM_20_4710
Gamma-tubulin complex, and Pentatricopeptide repeat: LBRM_18_0020, LBRM_18_0970, LBRM_21_0320, LBRM_25_0840, LBRM_26_0620, LBRM_28_1090, LBRM_28_2960, LBRM_30_1060, LBRM_30_2860, LBRM_31_1930, LBRM_32_1360, LBRM_34_2860, LBRM_35_2480, LBRM_35_4630, LBRM_35_5240, LBRM_20_4710
Gamma-tubulin complex, and PPR repeat: LBRM_18_0020, LBRM_18_0970, LBRM_25_0840, LBRM_26_0620, LBRM_28_2960, LBRM_30_1060, LBRM_34_2860, LBRM_35_2480, LBRM_35_4630, LBRM_35_5240, LBRM_20_4710
Gamma-tubulin complex component protein, and Gamma-tubulin complex: LBRM_25_0840, LBRM_28_2960, LBRM_30_1060, LBRM_35_2480, LBRM_35_4630, LBRM_35_5240
P granule, and SNase-like, OB-fold superfamily: LBRM_11_0360, LBRM_21_0470, LBRM_32_1040, LBRM_34_2220, LBRM_06_1060
Mixed, incl. TRAMP complex, and Adenosine deaminase/editase: LBRM_04_0550, LBRM_07_0770, LBRM_11_0380, LBRM_18_1480, LBRM_26_0510, LBRM_29_2070, LBRM_31_0560, LBRM_33_0250, LBRM_35_1770, LBRM_35_1790, LBRM_35_3410
TRAMP complex, and Zinc finger, CCHC-type superfamily: LBRM_07_0770, LBRM_18_1480, LBRM_26_0510, LBRM_35_1770, LBRM_35_1790, LBRM_35_3410
Pumilio RNA-binding repeat, and CCR4-NOT complex: PUF5, PUF10, PUF4, PUF2, LBRM_20_1720, LBRM_20_4010, LBRM_21_0890, LBRM_21_0910, PUF3, LBRM_22_1540, LBRM_23_0020, LBRM_23_0220, LBRM_25_1400, LbrM_28_3260, LBRM_29_0990, LBRM_32_1730, LBRM_32_1920, PUF6, MIF1, PUF1, LBRM_35_6410, LBRM_20_5580, LBRM_20_5610
Pumilio RNA-binding repeat, and CCR4-NOT complex: PUF5, PUF10, PUF4, LBRM_20_1720, LBRM_20_4010, LBRM_21_0890, LBRM_21_0910, PUF3, LBRM_22_1540, LBRM_23_0020, LBRM_23_0220, LBRM_25_1400, LbrM_28_3260, LBRM_32_1920, PUF1, LBRM_35_6410, LBRM_20_5580
CCR4-NOT complex, and poly(A)-specific ribonuclease activity: LBRM_20_1720, LBRM_20_4010, LBRM_21_0890, LBRM_21_0910, LBRM_22_1540, LBRM_23_0020, LBRM_23_0220, LBRM_25_1400, LbrM_28_3260, LBRM_35_6410
CCR4-NOT complex: LBRM_20_4010, LBRM_21_0890, LBRM_22_1540, LBRM_25_1400, LbrM_28_3260
Pumilio RNA-binding repeat: PUF5, PUF10, PUF4, LBRM_32_1920, PUF1
Mixed, incl. Pumilio, RNA binding domain, and Clustered mitochondria: PUF2, LBRM_29_0990, LBRM_32_1730, PUF6, MIF1, LBRM_20_5610
tRNA 2-O-methyltransferase activity, and Exonuclease domain in DNA-polymerase alpha and epsilon chain, ribonuclease T and other exonucleases: LBRM_09_0920, LBRM_24_0550, LBRM_31_0680, LBRM_32_3030, LBRM_24_0560
Mixed, incl. Mitochondrial transmembrane transport, and Kelch-type beta propeller: LBRM_02_0390, LBRM_05_0290, LbrM_06_1300, LBRM_07_0590, LBRM_09_1340, LBRM_14_0970, LBRM_15_0510, LBRM_19_0510, LBRM_19_0520, CPA, LBRM_20_1750, LBRM_22_0930, LBRM_23_0660, LBRM_26_1880, LBRM_26_2180, LBRM_27_2100, LBRM_28_1630, LBRM_28_1640, LBRM_29_0850, LBRM_30_0240, CYP5, LBRM_32_0030, LBRM_32_0060, LBRM_33_1140, CYP14, LBRM_34_1630, LBRM_34_4400, LBRM_34_4410, LBRM_35_4860, LBRM_35_5340, LBRM_35_5920, LBRM_20_1190, LBRM_35_6491
Mixed, incl. ADP transport, and Kelch-type beta propeller: LBRM_02_0390, LBRM_05_0290, LBRM_07_0590, LBRM_09_1340, LBRM_14_0970, LBRM_15_0510, LBRM_19_0510, LBRM_19_0520, CPA, LBRM_20_1750, LBRM_22_0930, LBRM_23_0660, LBRM_26_1880, LBRM_27_2100, LBRM_29_0850, LBRM_30_0240, CYP5, LBRM_33_1140, CYP14, LBRM_34_1630, LBRM_34_4400, LBRM_34_4410, LBRM_35_5340, LBRM_35_5920, LBRM_20_1190, LBRM_35_6491
Mixed, incl. ADP transport, and Mitochondrial phosphate ion transmembrane transport: LBRM_05_0290, LBRM_07_0590, LBRM_09_1340, LBRM_14_0970, LBRM_19_0510, LBRM_19_0520, CPA, LBRM_23_0660, LBRM_29_0850, LBRM_30_0240, CYP5, CYP14, LBRM_34_4400, LBRM_34_4410, LBRM_20_1190, LBRM_35_6491
Mixed, incl. ADP/ATP carrier protein, eukaryotic type, and Peptidase C1A: LBRM_09_1340, LBRM_19_0510, LBRM_19_0520, CPA, LBRM_23_0660, LBRM_29_0850, CYP5, CYP14, LBRM_20_1190, LBRM_35_6491
Peptidase C1A, and ADP/ATP carrier protein, eukaryotic type: LBRM_19_0520, CPA, LBRM_29_0850, CYP5, LBRM_20_1190
